7,8-dihydroneopterin triphosphate biosynthesis in Sphingobium cupriresistens LL01

Class: Cofactor biosynthesis. Proteins placed by automatic annotation (unreviewed entries).

Sub-pathway: 7,8-dihydroneopterin triphosphate from GTP
Step 1 of 1: GTP cyclohydrolase I (EC 3.5.4.16). Genes: folE (V473_04535, A0A0J7Y124)
  GTP + H2O = 7,8-dihydroneopterin 3'-triphosphate + formate + H(+) [RHEA:17473]
